Pathway: Biotin metabolism - Roseobacter algicola (ex Choi et al. 2025) (nom. illeg.)
KEGG pathway ralg00780
Organism: Roseobacter algicola (ex Choi et al. 2025) (nom. illeg.) (Prokaryotes > Bacteria > Alphaproteobacteria > Roseobacter)
Derived from the reference map by orthology, which does not show that the pathway is active here.
Only part of this genome's gene assignments is listed here.
Class: Metabolism > Metabolism of cofactors and vitamins

Biotin (vitamin H or vitamin B7) is the essential cofactor of biotin-dependent carboxylases, such as pyruvate carboxylase and acetyl-CoA carboxylase. Mammals cannot synthesize biotin, while in bacteria, fungi, and plants it is synthesized from pimelate thioester through different pathways. In E. coli and many organisms, pimelate thioester is derived from malonyl-ACP. The pathway starts with the methylation to malonyl-ACP methyl ester, followed by the fatty acid chain elongation cycle to form pimeloyl-ACP methyl ester, which is then demethylated to form pimeloyl-ACP. Pimeloyl-ACP is converted to biotin through the final four steps in the biotin bicyclic ring assembly, which are conserved among biotin-producing organisms. In B. subtilis, biotin is derived from pimeloyl-ACP formed by oxidative cleavage of long-chain acyl-ACPs. Some bacteria synthesize biotin from pimeloyl-CoA derived from pimelate. Biotin is covalently attached to biotin-dependent carboxylase by biotin protein ligase, also known as holocarboxylase synthase in mammals, to form an active holocarboxylase. After degradation of the biotinylated carboxylase into biocytin, it is further degraded by biotinidase to release free biotin, which is recycled in holocarboxylase synthesis. Biotin is catabolized by beta-oxidation of the valeric acid side chain or oxidation of sulfur in the heterocyclic ring.

## Reactions
* Malonyl-[acp] methyl ester => 3-Ketoglutaryl-[acp] methyl ester. Malonyl-[acp] methyl ester + Malonyl-[acyl-carrier protein] <=> 3-Ketoglutaryl-[acp] methyl ester + CO2 + Acyl-carrier protein (R10115, EC 2.3.1.179, 2.3.1.41). Catalysed by 3-oxoacyl-[acyl-carrier-protein] synthase I: fabB (AB4K19_013105); 3-oxoacyl-[acyl-carrier-protein] synthase II: fabF (AB4K19_005260).
* Glutaryl-[acp] methyl ester => 3-Ketopimeloyl-[acp] methyl ester. Glutaryl-[acp] methyl ester + Malonyl-[acyl-carrier protein] <=> 3-Ketopimeloyl-[acp] methyl ester + CO2 + Acyl-carrier protein (R10119, EC 2.3.1.179, 2.3.1.41). Catalysed by 3-oxoacyl-[acyl-carrier-protein] synthase I: fabB; 3-oxoacyl-[acyl-carrier-protein] synthase II: fabF.
